Enterobactin biosynthesis in Candidatus Pantoea soli

Class: Siderophore biosynthesis. Proteins placed by automatic annotation (unreviewed entries).

Member. Genes: D8B20_11540 (A0A518XE41)
  apo-[peptidyl-carrier protein] + CoA = holo-[peptidyl-carrier protein] + adenosine 3',5'-bisphosphate + H(+) [RHEA:46228]
  apo-[aryl-carrier protein] + CoA = holo-[aryl-carrier protein] + adenosine 3',5'-bisphosphate + H(+) [RHEA:48404]
